C.cajan_23649 targets
Cajanus cajan, PlantRegMap

Method: promoter scan with the factor's binding motif, no further support

Genes with the motif in their promoter (229):
C.cajan_41455, C.cajan_12830, C.cajan_00030, C.cajan_35718, C.cajan_10057, C.cajan_04009, C.cajan_45694, C.cajan_04444, C.cajan_20484, C.cajan_41158, C.cajan_09629, C.cajan_34843, C.cajan_37271, C.cajan_16099, C.cajan_39500, C.cajan_06755, C.cajan_05727, C.cajan_14171, C.cajan_33212, C.cajan_46257, C.cajan_36740, C.cajan_34426, C.cajan_45038, C.cajan_35777, C.cajan_29592,
C.cajan_07612, C.cajan_18963, C.cajan_14382, C.cajan_12715, C.cajan_29270, C.cajan_32675, C.cajan_44556, C.cajan_32273, C.cajan_13768, C.cajan_46938, C.cajan_47122, C.cajan_18992, C.cajan_35571, C.cajan_24137, C.cajan_25205, C.cajan_47636, C.cajan_42748, C.cajan_34995, C.cajan_14388, C.cajan_18396, C.cajan_12424, C.cajan_22795, C.cajan_36007, C.cajan_41282, C.cajan_22340,
C.cajan_18706, C.cajan_42284, C.cajan_34593, C.cajan_47054, C.cajan_43919, C.cajan_13577, C.cajan_33244, C.cajan_02331, C.cajan_04443, C.cajan_13141, C.cajan_21716, C.cajan_09996, C.cajan_04067, C.cajan_38757, C.cajan_00329, C.cajan_31814, C.cajan_22103, C.cajan_00951, C.cajan_41623, C.cajan_41571, C.cajan_41412, C.cajan_22626, C.cajan_26948, C.cajan_15533, C.cajan_35024,
C.cajan_45040, C.cajan_07549, C.cajan_32639, C.cajan_03321, C.cajan_40695, C.cajan_19054, C.cajan_34862, C.cajan_09069, C.cajan_06778, C.cajan_47587, C.cajan_38272, C.cajan_36259, C.cajan_09906, C.cajan_04910, C.cajan_45467, C.cajan_43809, C.cajan_29816, C.cajan_13027, C.cajan_20447, C.cajan_45312, C.cajan_16991, C.cajan_02351, C.cajan_35846, C.cajan_36004, C.cajan_39264,
C.cajan_13815, C.cajan_45287, C.cajan_08511, C.cajan_02429, C.cajan_13264, C.cajan_23258, C.cajan_34794, C.cajan_25104, C.cajan_35583, C.cajan_12814, C.cajan_12387, C.cajan_11947, C.cajan_13796, C.cajan_09829, C.cajan_08651, C.cajan_33141, C.cajan_26253, C.cajan_31276, C.cajan_40177, C.cajan_31429, C.cajan_12673, C.cajan_26047, C.cajan_19701, C.cajan_03067, C.cajan_10018,
C.cajan_35840, C.cajan_31240, C.cajan_35208, C.cajan_12635, C.cajan_27760, C.cajan_27441, C.cajan_06780, C.cajan_15603, C.cajan_42051, C.cajan_25965, C.cajan_48225, C.cajan_14347, C.cajan_31144, C.cajan_09982, C.cajan_41401, C.cajan_44158, C.cajan_36924, C.cajan_23442, C.cajan_42811, C.cajan_14842, C.cajan_03633, C.cajan_43805, C.cajan_46925, C.cajan_22713, C.cajan_28587,
C.cajan_35566, C.cajan_23266, C.cajan_13058, C.cajan_27976, C.cajan_14181, C.cajan_38379, C.cajan_15110, C.cajan_36122, C.cajan_34057, C.cajan_03596, C.cajan_07861, C.cajan_12647, C.cajan_06858, C.cajan_38122, C.cajan_17238, C.cajan_31390, C.cajan_36762, C.cajan_29684, C.cajan_33657, C.cajan_36340, C.cajan_00318, C.cajan_16163, C.cajan_08169, C.cajan_24727, C.cajan_15121,
C.cajan_12764, C.cajan_00738, C.cajan_27471, C.cajan_28361, C.cajan_36681, C.cajan_47738, C.cajan_11056, C.cajan_33733, C.cajan_33476, C.cajan_25900, C.cajan_19423, C.cajan_35199, C.cajan_05115, C.cajan_36753, C.cajan_13258, C.cajan_37811, C.cajan_23892, C.cajan_25513, C.cajan_08046, C.cajan_24483, C.cajan_32212, C.cajan_02229, C.cajan_33553, C.cajan_25854, C.cajan_35884,
C.cajan_35576, C.cajan_28867, C.cajan_13119, C.cajan_08509, C.cajan_27783, C.cajan_03993, C.cajan_16296, C.cajan_32368, C.cajan_07523, C.cajan_35284, C.cajan_09764, C.cajan_27466, C.cajan_43031, C.cajan_31706, C.cajan_12467, C.cajan_04470, C.cajan_16329, C.cajan_00159, C.cajan_20307, C.cajan_32868, C.cajan_37820, C.cajan_43816, C.cajan_36896, C.cajan_31560, C.cajan_36338,
C.cajan_35862, C.cajan_07524, C.cajan_41145, C.cajan_17609
